Pathway: Pantothenate and CoA biosynthesis - Corynebacterium tuberculostearicum
KEGG pathway ctub00770
Organism: Corynebacterium tuberculostearicum (Prokaryotes > Bacteria > Actinomycetota > Corynebacterium)
Derived from the reference map by orthology, which does not show that the pathway is active here.
Class: Metabolism > Metabolism of cofactors and vitamins

Coenzyme A biosynthesis, pantothenate => CoA (module M00120, complete in this genome)
(1) Pantothenate => D-4'-Phosphopantothenate. ATP + Pantothenate <=> ADP + D-4'-Phosphopantothenate (R03018, EC 2.7.1.33). Catalysed by type I pantothenate kinase: I6I74_09380.
(2) D-4'-Phosphopantothenate => (R)-4'-Phosphopantothenoyl-L-cysteine. CTP + D-4'-Phosphopantothenate + L-Cysteine <=> CMP + Diphosphate + (R)-4'-Phosphopantothenoyl-L-cysteine (R04231, EC 6.3.2.5). Catalysed by phosphopantothenoylcysteine decarboxylase / phosphopantothenate---cysteine ligase: coaBC (I6I74_11475).
(3) (R)-4'-Phosphopantothenoyl-L-cysteine => Pantetheine 4'-phosphate. (R)-4'-Phosphopantothenoyl-L-cysteine <=> Pantetheine 4'-phosphate + CO2 (R03269, EC 4.1.1.36). Catalysed by phosphopantothenoylcysteine decarboxylase / phosphopantothenate---cysteine ligase: coaBC.
(4) Pantetheine 4'-phosphate <=> Dephospho-CoA. ATP + Pantetheine 4'-phosphate <=> Diphosphate + Dephospho-CoA (R03035, EC 2.7.7.3). Catalysed by pantetheine-phosphate adenylyltransferase: coaD (I6I74_10500).
(5) Dephospho-CoA => CoA. ATP + Dephospho-CoA <=> ADP + CoA (R00130, EC 2.7.1.24). Catalysed by dephospho-CoA kinase: I6I74_10575.

Further reactions
* L-Valine <=> 3-Methyl-2-oxobutanoic acid. L-Valine + 2-Oxoglutarate <=> 3-Methyl-2-oxobutanoic acid + L-Glutamate (R01214, EC 2.6.1.42). Catalysed by branched-chain amino acid aminotransferase: I6I74_01540.
* (R)-Pantoate + beta-Alanine => Pantothenate. ATP + (R)-Pantoate + beta-Alanine <=> AMP + Diphosphate + Pantothenate (R02473, EC 6.3.2.1). Catalysed by pantoate--beta-alanine ligase: I6I74_03640.
* Pyruvate => (S)-2-Acetolactate. (S)-2-Acetolactate + CO2 <=> 2 Pyruvate (R00226, EC 2.2.1.6). Catalysed by acetolactate synthase I/II/III large subunit: I6I74_10310; acetolactate synthase I/III small subunit: ilvN (I6I74_10315).
* (S)-2-Acetolactate => (R)-2,3-Dihydroxy-3-methylbutanoate. (R)-2,3-Dihydroxy-3-methylbutanoate + NADP+ <=> (S)-2-Acetolactate + NADPH + H+ (R04439, EC 1.1.1.86). Catalysed by ketol-acid reductoisomerase: ilvC (I6I74_10320).
* (R)-2,3-Dihydroxy-3-methylbutanoate => 3-Methyl-2-oxobutanoic acid. (R)-2,3-Dihydroxy-3-methylbutanoate <=> 3-Methyl-2-oxobutanoic acid + H2O (R04441, EC 4.2.1.9). Catalysed by dihydroxy-acid dehydratase: ilvD (I6I74_10300).
* Pantetheine => Pantetheine 4'-phosphate. ATP + Pantetheine <=> ADP + Pantetheine 4'-phosphate (R02971, EC 2.7.1.33). Catalysed by type I pantothenate kinase: I6I74_09380.
* N-((R)-Pantothenoyl)-L-cysteine => (R)-4'-Phosphopantothenoyl-L-cysteine. ATP + N-((R)-Pantothenoyl)-L-cysteine <=> ADP + (R)-4'-Phosphopantothenoyl-L-cysteine (R04391, EC 2.7.1.33). Catalysed by type I pantothenate kinase: I6I74_09380.

Modules complete in this genome
* Valine/isoleucine biosynthesis, pyruvate => valine / 2-oxobutanoate => isoleucine (M00019)
* Coenzyme A biosynthesis, pantothenate => CoA (M00120)
